Nicotinate and nicotinamide metabolism in unclassified Clostridiales 4 (metagenomic species pangenome msp_0491)
Subsystem of Gut microbiome atlas model msp_0491, a genome-scale metabolic model of unclassified Clostridiales 4 (metagenomic species pangenome msp_0491). It holds 15 reactions.
The model file names no subsystems; reactions are grouped by the subsystem or pathway that their identifiers have in BiGG, VMH, KEGG or MetaCyc, so a group may be only a fragment of its pathway.

- H2O + NAD => AMP + Nicotinamide ribonucleotide in the cytosol. NAD+ phosphohydrolase (EC 3.6.1.22, 3.6.1.9), no gene assigned.
- ATP + Nicotinamide ribonucleotide <=> NAD + PPi in the cytosol. ATP:nicotinamide-nucleotide adenylyltransferase (EC 2.7.7.1, 2.7.7.18), no gene assigned.
- H2O + Nicotinamide ribonucleotide => NH3 + Nicotinate ribonucleotide in the cytosol. Nicotinamide-D-ribonucleotide amidohydrolase (EC 3.5.1.42), no gene assigned.
- PPi + Nicotinate ribonucleotide <=> H+ + PRPP + Niacin in the cytosol. Nicotinate D-ribonucleotide:pyrophosphate phosphoribosyltransferase (EC 2.4.2.11), no gene assigned.
- Phosphate + Nicotinate D-ribonucleoside <=> Niacin + Ribose 1-phosphate in the cytosol. Nicotinate D-ribonucleoside:orthophosphate ribosyltransferase (EC 2.4.2.1), no gene assigned.
- Phosphate + N-Ribosylnicotinamide <=> Nicotinamide + Ribose 1-phosphate in the cytosol. N-Ribosylnicotinamide:orthophosphate ribosyltransferase (EC 2.4.2.1), no gene assigned.
- ATP + Nicotinate ribonucleotide <=> PPi + Deamido-NAD in the cytosol. ATP:nicotinamide-nucleotide adenylyltransferase (EC 2.7.7.1, 2.7.7.18), no gene assigned.
- H2O + ATP + L-Glutamine + Deamido-NAD => NAD + PPi + AMP + L-Glutamate in the cytosol. Deamido-NAD+:L-glutamine amido-ligase (AMP-forming) (EC 6.3.5.1), no gene assigned.
- H2O + Deamido-NAD => AMP + Nicotinate ribonucleotide in the cytosol. Deamino-NAD+ nucleotidohydrolase (EC 3.6.1.9, 3.6.1.22), no gene assigned.
- H2O + Nicotinate ribonucleotide => Phosphate + H+ + Nicotinate D-ribonucleoside in the cytosol. Nicotinate D-ribonucleotide phosphohydrolase (EC 3.1.3.5), no gene assigned.
- H2O + Nicotinamide ribonucleotide => Phosphate + H+ + N-Ribosylnicotinamide in the cytosol. Nicotinamide ribonucleotide phosphohydrolase (EC 3.1.3.5), no gene assigned.
- H2O + N-Ribosylnicotinamide => H+ + D-Ribose + Nicotinamide in the cytosol. N-Ribosylnicotinamide ribohydrolase (EC 3.2.2.1), no gene assigned.
- ATP + NAD => NADP + ADP in the cytosol. ATP:NAD+ 2'-phosphotransferase (EC 2.7.1.23), no gene assigned.
- O2 + L-Aspartate => H2O2 + H+ + Iminoaspartate in the cytosol. L-aspartate oxidase (EC 1.4.3.16), no gene assigned.
- NADPH + H+ + 6-Hydroxynicotinate => H2O + NADP + Niacin in the cytosol. nicotinate:NADP+ 6-oxidoreductase (hydroxylating) (EC 1.17.1.5), no gene assigned.